Pathway: Sphingolipid metabolism - Pseudoxanthomonas japonensis
KEGG pathway pjp00600
Organism: Pseudoxanthomonas japonensis (Prokaryotes > Bacteria > other Gammaproteobacteria > Pseudoxanthomonas)
Derived from the reference map by orthology, which does not show that the pathway is active here.
Only part of this genome's gene assignments is listed here.
Class: Metabolism > Lipid metabolism

Reactions
- Glucosylceramide => N-Acylsphingosine. Glucosylceramide + H2O <=> D-Glucose + N-Acylsphingosine (R01498, EC 3.2.1.45). Catalysed by glucosylceramidase: LAG73_18205.
- Gangliotriaosylceramide-II3 sulfate => Lactosylceramide sulfate. Gangliotriaosylceramide-II3 sulfate + H2O <=> Lactosylceramide sulfate + N-Acetyl-D-galactosamine (R12963, EC 3.2.1.52). Catalysed by hexosaminidase: LAG73_00480, LAG73_07905, LAG73_18955.
- Globoside => alpha-D-Galactosyl-(1->4)-beta-D-galactosyl-(1->4)-beta-D-glucosyl-(1<->1)-ceramide. alpha-D-Galactosyl-(1->4)-beta-D-galactosyl-(1->4)-beta-D-glucosyl-(1<->1)-ceramide + N-Acetyl-D-galactosamine <=> Globoside + H2O (R04184, EC 3.2.1.52). Catalysed by hexosaminidase: LAG73_00480, LAG73_07905, LAG73_18955.
- N-Acetyl-D-galactosaminyl-(N-acetylneuraminyl)-D-galactosyl-D-glucosylceramide => GM3. N-Acetyl-D-galactosaminyl-(N-acetylneuraminyl)-D-galactosyl-D-glucosylceramide + H2O <=> GM3 + N-Acetyl-D-galactosamine (R04586, EC 3.2.1.52). Catalysed by hexosaminidase: LAG73_00480, LAG73_07905, LAG73_18955.
- GA2 => Lactosylceramide. GA2 + H2O <=> Lactosylceramide + N-Acetyl-D-galactosamine (R03492, EC 3.2.1.52). Catalysed by hexosaminidase: LAG73_00480, LAG73_07905, LAG73_18955.
- D-Glucosylsphingosine => Sphingosine. D-Glucosylsphingosine + H2O <=> D-Glucose + Sphingosine (R13178, EC 3.2.1.45). Catalysed by glucosylceramidase: LAG73_18205.
